EMBL GEMs Methylomarinum vadi IT 4: Other Amino Acid Metabolism
Organism: Methylomarinum vadi IT 4
3 reactions and 3 genes.
The model file names no subsystems; reactions are grouped by the subsystem or pathway that their identifiers have in BiGG, VMH, KEGG or MetaCyc, so a group may be only a fragment of its pathway.

1. Choline dehydrogenase, EC 1.1.1.1
   Choline + Nicotinamide adenine dinucleotide → Betaine aldehyde + H+ + Nicotinamide adenine dinucleotide - reduced  (cytosol)
   Genes: WP_031434730.1

2. D amino acid oxidase, EC 1.4.3.3
   D-Alanine + H2O + O2 → Hydrogen peroxide + Ammonium + Pyruvate  (cytosol)
   Genes: WP_031432722.1

3. G glutamyltransferase, EC 2.3.2.2
   L-Alanine + Reduced glutathione → Cys-Gly + 5 L Glutamyl L alanine  (cytosol)
   Genes: WP_036300703.1

Genes: WP_031434730.1, WP_031432722.1, WP_036300703.1